One subsystem of EMBL GEMs Desulfovibrio magneticus RS 1, a genome-scale metabolic model of Desulfovibrio magneticus RS 1: 10 reactions and 9 genes.
The model file names no subsystems; reactions are grouped by the subsystem or pathway that their identifiers have in BiGG, VMH, KEGG or MetaCyc, so a group may be only a fragment of its pathway.

reaction | equation | compartment | EC | gene rule | PMID
Futalosine synthase | Chorismate + H+ + IMP + Phosphoenolpyruvate => CO2 + 2 Phosphate + Pyruvate + Futalosine | cytosol | - | WP_015860332.1 | -
Futalosine hydrolase | H2O + Futalosine => Hypoxanthine + De-hypoxanthine futalosine | cytosol | 3.2.2.26 | WP_015862215.1 | -
Dehypoxanthinylfutalosine cyclase | 2 S-Adenosyl-L-methionine + 2 Flavodoxin reduced + De-hypoxanthine futalosine => 2 5'-Deoxyadenosine + 2 Flavodoxin semi oxidized + 2 L-Methionine + Cyclic de-hypoxanthine futalosine | cytosol | - | WP_012750437.1 or WP_015860822.1 | -
1,4-dihydroxy-6-naphthoate synthase | Cyclic de-hypoxanthine futalosine => 1,4-Dihydroxy-2-naphthoate + D-Glyceraldehyde | cytosol | - | WP_052279007.1 | -
Hydroxymethylpyrimidine kinase (CTP) | 4-Amino-5-hydroxymethyl-2-methylpyrimidine + CTP => 4-Amino-2-methyl-5-phosphomethylpyrimidine + CDP + H+ | cytosol | - | WP_015861196.1 | -
Hydroxymethylpyrimidine kinase (UTP) | 4-Amino-5-hydroxymethyl-2-methylpyrimidine + UTP => 4-Amino-2-methyl-5-phosphomethylpyrimidine + H+ + UDP | cytosol | - | WP_015861196.1 | -
Hydroxymethylpyrimidine kinase (GTP) | 4-Amino-5-hydroxymethyl-2-methylpyrimidine + GTP => 4-Amino-2-methyl-5-phosphomethylpyrimidine + GDP + H+ | cytosol | - | WP_015861196.1 | -
Phosphopantothenate-cysteine ligase | D-4'-Phosphopantothenate + CTP + L-Cysteine => N-((R)-4-Phosphopantothenoyl)-L-cysteine + CDP + H+ + Phosphate | cytosol | 6.3.2.5 | WP_012749592.1 | -
Oxygen Independent coproporphyrinogen-III oxidase | 2 S-Adenosyl-L-methionine + Coproporphyrinogen III + 2 NADPH + 2 Ferredoxin (oxidized form 4:2) => 2 CO2 + 2 5'-Deoxyadenosine + 2 H+ + 2 L-Methionine + 2 NADP+ + Protoporphyrinogen IX + 2 Ferredoxin (reduced form 4:2) | cytosol | - | WP_015860502.1 | -
2C-methyl-D-erythritol 2,4 cyclodiphosphate dehydratase | 2-C-methyl-D-erythritol 2,4-cyclodiphosphate + H+ + Ferredoxin (reduced form 4:2) => 1-hydroxy-2-methyl-2-(E)-butenyl 4-diphosphate + H2O + Ferredoxin (oxidized form 4:2) | cytosol | - | WP_015861107.1 | -

Subsystem: Vitamins and Cofactor Biosynthesis